Organism: Brassica rapa
Source: MapMan bin assignment (PLAZA 5.0)

Subunit alpha (2):
BraA03t12173Z, BraA09t38246Z

Subunit beta (6):
BraA02t07037Z, BraA09t39996Z, BraA06t24701Z, BraA03t13978Z, BraA07t30523Z, BraA03t13980Z

MapMan bin: RNA biosynthesis > RNA polymerase II-dependent transcription > transcription initiation > TFIIf basal transcription factor heterodimer
Identifier: 15.3.3.4
Parent bin: RNA biosynthesis > RNA polymerase II-dependent transcription > transcription initiation
Child terms with annotated genes: RNA biosynthesis > RNA polymerase II-dependent transcription > transcription initiation > TFIIf basal transcription factor heterodimer > subunit alpha (2); RNA biosynthesis > RNA polymerase II-dependent transcription > transcription initiation > TFIIf basal transcription factor heterodimer > subunit beta (6)
